One subsystem of EMBL GEMs Clostridium acidisoli DSM 12555, a genome-scale metabolic model of Clostridium acidisoli DSM 12555: 3 reactions and 2 genes.
The model file names no subsystems; reactions are grouped by the subsystem or pathway that their identifiers have in BiGG, VMH, KEGG or MetaCyc, so a group may be only a fragment of its pathway.

1. FACOALPREPH
   ATP + CoA + Phthiocerol precursor → AMP + Diphosphate + Phthiocerol precursor bound coenzyme A  (cytosol)
   Genes: WP_084114942.1

2. PREPTTA
   Acyl carrier protein + Phthiocerol precursor bound coenzyme A ⇌ CoA + Phthiocerol precursor bound ACP  (cytosol)

3. PREPHACPH
   H2O + Phthiocerol precursor bound ACP → Acyl carrier protein + H+ + Phthiocerol precursor  (cytosol)
   Genes: WP_084115278.1

Subsystem: Membrane Metabolism